AGORA2 Selenomonas flueggei ATCC 43531: Arginine and proline metabolism
Organism: Selenomonas flueggei ATCC 43531
14 reactions and 17 genes.

reaction | equation | compartment | EC | gene rule | PMID
5-deoxyadenosine nuclosidase | 5-Deoxyadenosine + H2O → 5-deoxyribose + Adenine | cytosol | - | - | -
acetylornithine transaminase | N(2)-acetyl-L-ornithine + 2-Oxoglutarate ⇌ 2-acetamido-5-oxopentanoate + L-glutamate | cytosol | 2.6.1.11 | HMPREF0908_RS02730 or HMPREF0908_RS01335 | -
glutamate 5-kinase | ATP + L-glutamate → ADP + L-Glutamate 5-phosphate | cytosol | 2.7.2.11 | HMPREF0908_RS09695 | -
Glutamate-5-semialdehyde dehydrogenase, reversible | L-Glutamate 5-phosphate + H+ + NADPH ⇌ L-Glutamate 5-semialdehyde + NADP+ + phosphate | cytosol | 1.2.1.41 | HMPREF0908_RS09690 | -
ornithine transacetylase | N(2)-acetyl-L-ornithine + L-glutamate ⇌ N-acetyl-L-glutamate(2-) + Ornithine | cytosol | 2.3.1.35 | HMPREF0908_RS01345 | -
acetylglutamate kinase | N-acetyl-L-glutamate(2-) + ATP → N-acetyl-L-gamma-glutamyl phosphate(3-) + ADP | cytosol | 2.7.2.8 | HMPREF0908_RS01340 | -
Adenosylmethionine Decarboxylase | S-Adenosyl-L-methionine + H+ → S-Adenosylmethioninamine + CO2 | cytosol | 4.1.1.50 | HMPREF0908_RS01165 | -
arginine decarboxylase | L-arginine + H+ → agmatinium(2+) + CO2 | cytosol | 4.1.1.19 | HMPREF0908_RS00305 or HMPREF0908_RS08540 | -
agmatinase | agmatinium(2+) + H2O → Putrescine + Urea | cytosol | 3.5.3.11 | HMPREF0908_RS00315 | -
L-Erythro-4-Hydroxyglutamate:2-Oxoglutarate Aminotransferase | 2-Oxoglutarate + erythro-4-hydroxy-L-glutamate(1-) → 4-hydroxy-2-oxoglutarate(2-) + L-glutamate | cytosol | 2.6.1.1 | HMPREF0908_RS01695 or HMPREF0908_RS10295 or HMPREF0908_RS01240 | -
2-dehydro-3-deoxy-phosphogluconate aldolase | 4-hydroxy-2-oxoglutarate(2-) ⇌ glyoxylate + Pyruvate | cytosol | 4.1.2.14 | (HMPREF0908_RS05530 or HMPREF0908_RS05520) and (HMPREF0908_RS05530 or HMPREF0908_RS05520) | -
5-Methylthioribose-1-Phosphate Isomerase | 5-Methylthio-5-deoxy-D-ribose 1-phosphate ⇌ 5-Methylthio-5-deoxy-D-ribulose 1-phosphate | cytosol | 5.3.1.23 | HMPREF0908_RS08340 | -
L-ProlineNADP+ 5-oxidoreductase | NADP+ + L-proline ⇌ 1-Pyrroline-5-carboxylate + 2 H+ + NADPH | cytosol | 1.5.1.2 | HMPREF0908_RS07645 | -
L-ProlineNAD+ 5-Oxidoreductase | NAD+ + L-proline → 1-Pyrroline-5-carboxylate + 2 H+ + NADH | cytosol | 1.5.1.2, 1.5.99.8 | HMPREF0908_RS07645 | -